Urea cycle in Paenibacillus dendritiformis C454

Class: Nitrogen metabolism. Proteins placed by automatic annotation (unreviewed entries).

Sub-pathway: L-ornithine and urea from L-arginine
Step 1 of 1: arginase (EC 3.5.3.1). Genes: PDENDC454_25319 (H3SNB4)
  L-arginine + H2O = urea + L-ornithine [RHEA:20569]
